# Citrate cycle (TCA cycle) - Rhodanobacter thiooxydans
KEGG pathway rth00020
Organism: Rhodanobacter thiooxydans (Prokaryotes > Bacteria > other Gammaproteobacteria > Rhodanobacter)
Derived from the reference map by orthology, which does not show that the pathway is active here.
Class: Metabolism > Carbohydrate metabolism

The citrate cycle (TCA cycle, Krebs cycle) is an important aerobic pathway for the final steps of the oxidation of carbohydrates and fatty acids. The cycle starts with acetyl-CoA, the activated form of acetate, derived from glycolysis and pyruvate oxidation for carbohydrates and from beta oxidation of fatty acids. The two-carbon acetyl group in acetyl-CoA is transferred to the four-carbon compound of oxaloacetate to form the six-carbon compound of citrate. In a series of reactions two carbons in citrate are oxidized to CO2 and the reaction pathway supplies NADH for use in the oxidative phosphorylation and other metabolic processes. The pathway also supplies important precursor metabolites including 2-oxoglutarate. At the end of the cycle the remaining four-carbon part is transformed back to oxaloacetate. According to the genome sequence data, many organisms seem to lack genes for the full cycle, but contain genes for specific segments.

## Citrate cycle (TCA cycle, Krebs cycle) (module M00009, complete in this genome)
Step 1: Acetyl-CoA + Oxaloacetate <=> Citrate. Citrate + CoA <=> Acetyl-CoA + H2O + Oxaloacetate (R00351, EC 2.3.3.1). Catalysed by citrate synthase: LRK53_16720.
Step 2: Citrate <=> Isocitrate. Citrate <=> cis-Aconitate + H2O (R01325, EC 4.2.1.3). Catalysed by aconitate hydratase: acnA (LRK53_09345), LRK53_17225. Then: Isocitrate <=> cis-Aconitate + H2O (R01900, EC 4.2.1.3). Catalysed by aconitate hydratase: acnA, LRK53_17225. Alternatively: Citrate <=> Isocitrate (R01324, EC 4.2.1.3). Catalysed by aconitate hydratase: acnA, LRK53_17225.
Step 3: Isocitrate => 2-Oxoglutarate. Isocitrate + NADP+ <=> Oxalosuccinate + NADPH + H+ (R01899, EC 1.1.1.42). Catalysed by isocitrate dehydrogenase: LRK53_02675. Then: Oxalosuccinate <=> 2-Oxoglutarate + CO2 (R00268, EC 1.1.1.42). Catalysed by isocitrate dehydrogenase: LRK53_02675. Alternatively: Isocitrate + NADP+ <=> 2-Oxoglutarate + CO2 + NADPH + H+ (R00267, EC 1.1.1.42). Catalysed by isocitrate dehydrogenase: LRK53_02675. Alternatively: Isocitrate + NAD+ <=> 2-Oxoglutarate + CO2 + NADH + H+ (R00709, EC 1.1.1.41). Catalysed by isocitrate dehydrogenase (NAD+): LRK53_13565.
Step 4: 2-Oxoglutarate + Enzyme N6-(lipoyl)lysine => [Dihydrolipoyllysine-residue succinyltransferase] S-succinyldihydrolipoyllysine. 2-Oxoglutarate + Thiamin diphosphate <=> 3-Carboxy-1-hydroxypropyl-ThPP + CO2 (R00621, EC 1.2.4.2). Catalysed by 2-oxoglutarate dehydrogenase E1 component: LRK53_09160. Then: 3-Carboxy-1-hydroxypropyl-ThPP + Enzyme N6-(lipoyl)lysine <=> [Dihydrolipoyllysine-residue succinyltransferase] S-succinyldihydrolipoyllysine + Thiamin diphosphate (R03316, EC 1.2.4.2). Catalysed by 2-oxoglutarate dehydrogenase E1 component: LRK53_09160. Alternatively: 2-Oxoglutarate + Enzyme N6-(lipoyl)lysine <=> [Dihydrolipoyllysine-residue succinyltransferase] S-succinyldihydrolipoyllysine + CO2 (R01700, EC 1.2.4.2). Catalysed by 2-oxoglutarate dehydrogenase E1 component: LRK53_09160.
Step 5: [Dihydrolipoyllysine-residue succinyltransferase] S-succinyldihydrolipoyllysine <=> Succinyl-CoA + Enzyme N6-(dihydrolipoyl)lysine. Succinyl-CoA + Enzyme N6-(dihydrolipoyl)lysine <=> CoA + [Dihydrolipoyllysine-residue succinyltransferase] S-succinyldihydrolipoyllysine (R02570, EC 2.3.1.61). Catalysed by 2-oxoglutarate dehydrogenase E2 component (dihydrolipoamide succinyltransferase): odhB (LRK53_09155).
Step 6: Enzyme N6-(dihydrolipoyl)lysine <=> Enzyme N6-(lipoyl)lysine. Enzyme N6-(dihydrolipoyl)lysine + NAD+ <=> Enzyme N6-(lipoyl)lysine + NADH + H+ (R07618, EC 1.8.1.4). Catalysed by dihydrolipoyl dehydrogenase: lpdA (LRK53_04190), lpdA (LRK53_09150).
Step 7: Succinyl-CoA <=> Succinate. ATP + Succinate + CoA <=> ADP + Orthophosphate + Succinyl-CoA (R00405, EC 6.2.1.5). Catalysed by succinyl-CoA synthetase alpha subunit: sucD (LRK53_05030); succinyl-CoA synthetase beta subunit: sucC (LRK53_05025). Alternatively: Succinyl-CoA + Acetate <=> Acetyl-CoA + Succinate (R10343, EC 2.8.3.18). Catalysed by succinyl-CoA:acetate CoA-transferase: LRK53_12375.
Step 8: Succinate <=> Fumarate. Quinone + Succinate <=> Hydroquinone + Fumarate (R02164, EC 1.3.5.1). Catalysed by succinate dehydrogenase flavoprotein subunit: sdhA (LRK53_12620); succinate dehydrogenase iron-sulfur subunit: LRK53_12615, LRK53_17240; succinate dehydrogenase cytochrome b subunit: sdhC (LRK53_12630), sdhC (LRK53_17235); succinate dehydrogenase membrane anchor subunit: sdhD (LRK53_12625), sdhD (LRK53_17230).
Step 9: Fumarate <=> (S)-Malate. (S)-Malate <=> Fumarate + H2O (R01082, EC 4.2.1.2). Catalysed by fumarate hydratase, class I: LRK53_15950; fumarate hydratase, class II: LRK53_09230.
Step 10: (S)-Malate <=> Oxaloacetate. (S)-Malate + NAD+ <=> Oxaloacetate + NADH + H+ (R00342, EC 1.1.1.37). Catalysed by malate dehydrogenase: LRK53_09435.

## Pyruvate oxidation, pyruvate => acetyl-CoA (module M00307, complete in this genome)
Step 1: Pyruvate + Thiamin diphosphate => 2-(alpha-Hydroxyethyl)thiamine diphosphate. Pyruvate + Thiamin diphosphate <=> 2-(alpha-Hydroxyethyl)thiamine diphosphate + CO2 (R00014, EC 1.2.4.1). Catalysed by pyruvate dehydrogenase E1 component: aceE (LRK53_04075).
Step 2: 2-(alpha-Hydroxyethyl)thiamine diphosphate + Enzyme N6-(lipoyl)lysine <=> [Dihydrolipoyllysine-residue acetyltransferase] S-acetyldihydrolipoyllysine + Thiamin diphosphate (R03270, EC 1.2.4.1). Catalysed by pyruvate dehydrogenase E1 component: aceE.
Step 3: [Dihydrolipoyllysine-residue acetyltransferase] S-acetyldihydrolipoyllysine <=> Acetyl-CoA + Enzyme N6-(dihydrolipoyl)lysine. Acetyl-CoA + Enzyme N6-(dihydrolipoyl)lysine <=> CoA + [Dihydrolipoyllysine-residue acetyltransferase] S-acetyldihydrolipoyllysine (R02569, EC 2.3.1.12). Catalysed by pyruvate dehydrogenase E2 component (dihydrolipoyllysine-residue acetyltransferase): aceF (LRK53_04185).
  Alternative to steps 1-3: Pyruvate => Acetyl-CoA. Pyruvate + CoA + NAD+ <=> Acetyl-CoA + CO2 + NADH + H+ (R00209, EC 1.2.1.104). Catalysed by pyruvate dehydrogenase E1 component: aceE; dihydrolipoyl dehydrogenase: lpdA; pyruvate dehydrogenase E2 component (dihydrolipoyllysine-residue acetyltransferase): aceF.
Step 4: Enzyme N6-(dihydrolipoyl)lysine <=> Enzyme N6-(lipoyl)lysine. Reaction R07618 (lpdA), as in step 6 of module M00009.

## Further reactions
  Oxaloacetate => Phosphoenolpyruvate. GTP + Oxaloacetate <=> GDP + Phosphoenolpyruvate + CO2 (R00431, EC 4.1.1.32). Catalysed by phosphoenolpyruvate carboxykinase (GTP): LRK53_04585.
  Oxaloacetate => Phosphoenolpyruvate. ITP + Oxaloacetate <=> IDP + Phosphoenolpyruvate + CO2 (R00726, EC 4.1.1.32). Catalysed by phosphoenolpyruvate carboxykinase (GTP): LRK53_04585.

## Modules complete in this genome
  Citrate cycle, first carbon oxidation, oxaloacetate => 2-oxoglutarate (M00010)
  Citrate cycle, second carbon oxidation, 2-oxoglutarate => oxaloacetate (M00011)
  Gluconeogenesis, oxaloacetate => fructose-6P (M00003)
  Citrate cycle (TCA cycle, Krebs cycle) (M00009)
  Pyruvate oxidation, pyruvate => acetyl-CoA (M00307)
  Methylcitrate cycle (M00982)
